Staphylococcus hominis subsp. hominis K1

Carbohydrate-active enzymes of this genome, by CAZy family (locus or protein name [GenBank protein]).
Taxonomy ID: 145391
Lineage: cellular organisms; Bacteria; Bacillati; Bacillota; Bacilli; Caryophanales; Staphylococcaceae; Staphylococcus; Staphylococcus hominis
Glycoside Hydrolases (GH) in 12 proteins; GlycosylTransferases (GT) in 18 proteins; Carbohydrate Esterases (CE) in 1 proteins; Carbohydrate-Binding Modules (CBM) in 4 proteins

GH1 (1): B7P03_08680 [AUJ52651.1]
GH5 (1): B7P03_08575 [AUJ52636.1]
GH13 (2): B7P03_10955 [AUJ53066.1]; B7P03_01025 [AUJ51274.1]
GH32 (1): B7P03_09750 [AUJ52854.1]
GH46 (1): B7P03_08570 [AUJ52635.1]
GH73 (4): B7P03_09545 [AUJ52816.1]; B7P03_03370 [AUJ51706.1]; B7P03_07410 [AUJ52424.1]; B7P03_09030 [AUJ52718.1]
GHnc (2): B7P03_02765 [AUJ51593.1]; B7P03_06555 [AUJ52298.1]
GT2 (5): B7P03_04825 [AUJ51979.1]; B7P03_04555 [AUJ51931.1]; B7P03_04570 [AUJ51934.1]; B7P03_02170 [AUJ51482.1]; B7P03_06865 [AUJ52354.1]
GT4 (5): B7P03_01225 [AUJ51312.1]; B7P03_03130 [AUJ51660.1]; B7P03_04200 [AUJ51865.1]; B7P03_01840 (fragment) [AUJ51425.1]; B7P03_09480 [AUJ52803.1]
GT8 (1): B7P03_09485 [AUJ52804.1]
GT26 (1): B7P03_04535 [AUJ51927.1]
GT28 (2): B7P03_10860 [AUJ53049.1]; B7P03_01390 [AUJ51343.1]
GT51 (2): B7P03_01265 [AUJ51320.1]; B7P03_09250 [AUJ52760.1]
GT119 (2): B7P03_07990 [AUJ52531.1]; B7P03_06605 [AUJ52308.1]
CE9 (1): B7P03_05170 [AUJ52046.1]
CBM50 (2): B7P03_01125 [AUJ51292.1]; B7P03_07550 [AUJ52449.1]
CBM50+CBM50 (1): B7P03_04645 [AUJ51948.1]
CBM50+CBM50+CBM50 (1): B7P03_05870 [AUJ52170.1]